A KEGG organism pathway
Organism: Roseibium algicola (Prokaryotes > Bacteria > Alphaproteobacteria > Roseibium)
Projected from a reference pathway through KEGG orthologs, so not all of it need apply to this organism.

## Reactions
* L-Methionine => S-Adenosyl-L-methionine. Orthophosphate + Diphosphate + S-Adenosyl-L-methionine <=> ATP + L-Methionine + H2O (R00177, EC 2.5.1.6). Catalysed by S-adenosylmethionine synthetase: B0E33_09555, B0E33_20170.
* cis-beta-D-Glucosyl-2-hydroxycinnamate => cis-2-Hydroxycinnamate. cis-beta-D-Glucosyl-2-hydroxycinnamate + H2O <=> cis-2-Hydroxycinnamate + D-Glucose (R04998, EC 3.2.1.21). Catalysed by beta-glucosidase: B0E33_21375.
* 3-Dehydroshikimate => 3,5-Dehydroshikimate. 3-Dehydroshikimate + NADP+ <=> 3,5-Dehydroshikimate + NADPH + H+ (R12885, EC 1.1.1.25). Catalysed by shikimate dehydrogenase: B0E33_12310.

Name of this pathway: Biosynthesis of various plant secondary metabolites - Roseibium algicola
KEGG pathway lagg00999
Class: Metabolism > Biosynthesis of other secondary metabolites
